Organism: Brevibacillus laterosporus LMG 15441. Proteins placed by automatic annotation (unreviewed entries).

Member: phosphate propanoyltransferase (EC 2.3.1.222). Genes: BRLA_c026740 (A0A075R729), BRLA_c025360 (A0A075RBI0)
  propanoyl-CoA + phosphate = propanoyl phosphate + CoA [RHEA:28046]

Pathway: 1,2-propanediol degradation (polyol metabolism) in Brevibacillus laterosporus LMG 15441.
